Ribosome 50S subunit in Candidatus Atelocyanobacterium thalassa isolate ALOHA

Genome GCF_000025125.1 (Cyanobacteriota); 32 of 33 orthologous groups present.

- RplA, Ribosomal protein L1 (COG0081): UCYN_RS01150 (WP_012953658.1, 238 aa)
- RplB, Ribosomal protein L2 (COG0090): UCYN_RS04840 (WP_012954392.1, 275 aa)
- RplC, Ribosomal protein L3 (COG0087): UCYN_RS04825 (WP_012954389.1, 212 aa)
- RplD, Ribosomal protein L4 (COG0088): UCYN_RS04830 (WP_012954390.1, 210 aa)
- RplE, Ribosomal protein L5 (COG0094): UCYN_RS04885 (WP_012954401.1, 181 aa)
- RplF, Ribosomal protein L6P/L9E (COG0097): UCYN_RS04895 (WP_012954403.1, 179 aa)
- RplI, Ribosomal protein L9 (COG0359): UCYN_RS05635 (WP_012954552.1, 152 aa)
- RplJ, Ribosomal protein L10 (COG0244): UCYN_RS01145 (WP_041487813.1, 186 aa)
- RplK, Ribosomal protein L11 (COG0080): UCYN_RS01155 (WP_012953659.1, 141 aa)
- RplL, Ribosomal protein L7/L12 (COG0222): UCYN_RS01140 (WP_012953656.1, 131 aa)
- RplM, Ribosomal protein L13 (COG0102): UCYN_RS04955 (WP_012954415.1, 151 aa)
- RplN, Ribosomal protein L14 (COG0093): UCYN_RS04875 (WP_012954399.1, 122 aa)
- RplO, Ribosomal protein L15 (COG0200): UCYN_RS04910 (WP_012954406.1, 154 aa)
- RplP, Ribosomal protein L16/L10AE (COG0197): UCYN_RS04860 (WP_012954396.1, 139 aa)
- RplQ, Ribosomal protein L17 (COG0203): UCYN_RS04945 (WP_012954413.1, 116 aa)
- RplR, Ribosomal protein L18 (COG0256): UCYN_RS04900 (WP_012954404.1, 120 aa)
- RplS, Ribosomal protein L19 (COG0335): UCYN_RS01700 (WP_012953767.1, 120 aa)
- RplT, Ribosomal protein L20 (COG0292): UCYN_RS05580 (WP_012954541.1, 117 aa)
- RplU, Ribosomal protein L21 (COG0261): UCYN_RS00445 (WP_012953516.1, 126 aa)
- RplV, Ribosomal protein L22 (COG0091): UCYN_RS04850 (WP_012954394.1, 120 aa)
- RplW, Ribosomal protein L23 (COG0089): UCYN_RS04835 (WP_012954391.1, 102 aa)
- RplX, Ribosomal protein L24 (COG0198): UCYN_RS04880 (WP_012954400.1, 114 aa)
- RplY, Ribosomal protein L25 (general stress protein Ctc) (COG1825): UCYN_RS01215 (WP_041487814.1, 100 aa)
- RpmA, Ribosomal protein L27 (COG0211): UCYN_RS00440 (WP_012953515.1, 86 aa)
- RpmB, Ribosomal protein L28 (COG0227): UCYN_RS01405 (WP_041487717.1, 78 aa)
- RpmC, Ribosomal protein L29 (COG0255): UCYN_RS04865 (WP_012954397.1, 78 aa)
- RpmE, Ribosomal protein L31 (COG0254): UCYN_RS04965 (WP_012954417.1, 84 aa)
- RpmF, Ribosomal protein L32 (COG0333): UCYN_RS05920 (WP_012954609.1, 59 aa)
- RpmG, Ribosomal protein L33 (COG0267): UCYN_RS06120 (WP_071813726.1, 64 aa)
- RpmH, Ribosomal protein L34 (COG0230): UCYN_RS01460 (WP_012953720.1, 45 aa)
- RpmI, Ribosomal protein L35 (COG0291): UCYN_RS05585 (WP_012954542.1, 67 aa)
- RpmJ, Ribosomal protein L36 (COG0257): UCYN_RS06140 (WP_071813730.1, 37 aa)
Not found in this genome: RpmD (COG1841)
